MapMan bin: Cellular respiration
Species: Solanum lycopersicum
Database: MapMan bin assignment (PLAZA 5.0)
Identifier: 2
Child terms with annotated genes: Cellular respiration > glycolysis (35); Cellular respiration > pyruvate oxidation (11); Cellular respiration > tricarboxylic acid cycle (36); Cellular respiration > oxidative phosphorylation (159)

Cellular respiration > glycolysis (35):
LOC101243849, FBA7, FBA8, LOC101256726, LOC101246811, LOC101247226, LOC101256628, LOC101265671, LOC101245480, LOC101259466, LOC101255800, Solyc02g080630.4, GAPC2, LOC101266704, LOC101259840, LOC101268752, LOC101255271, Solyc03g111010.4, LOC101253902, ALDH11A3a, GLX1, Solyc08g081390.4, LOC101268121, LOC101256921, Solyc04g011510.4,
Solyc05g005820.4, LOC101254111, FBA6, LOC101245455, LOC101262427, LOC101266523, LOC101250010, LOC101245182, LOC101252443, LOC101263864

Cellular respiration > pyruvate oxidation (11):
- LOC101244498 (dihydrolipoyllysine-residue acetyltransferase component 2 of pyruvate dehydrogenase complex, mitochondrial-like)
- LOC101245444 (dihydrolipoyl dehydrogenase, mitochondrial)
- LOC101248181 (pyruvate dehydrogenase E1 component subunit beta-1, mitochondrial)
- LOC101249536 (pyruvate dehydrogenase (acetyl-transferring) kinase, mitochondrial-like)
- LOC101253414 (uncharacterized LOC101253414)
- LOC101254693 (pyruvate dehydrogenase E1 component subunit beta-1, mitochondrial-like)
- LOC101257033 (dihydrolipoyllysine-residue acetyltransferase component 1 of pyruvate dehydrogenase complex, mitochondrial)
- LOC101258551 (pyruvate dehydrogenase E1 component subunit alpha, mitochondrial)
- LOC101266731 (pyruvate dehydrogenase E1 component subunit beta-1, mitochondrial)
- LOC544237 (dihydrolipoamide dehydrogenase precursor)
- Solyc05g006520.4

Cellular respiration > tricarboxylic acid cycle (36):
LOC101246962 mMDH2 LOC101258822 LOC543943 LOC544237 Solyc06g009830.3 LOC101248455 Solyc05g054640.4 LOC101254008 LOC101246460 Solyc02g085350.4 LOC101262925 LOC101245444 LOC101252979 mMDH1 LOC101258854 ICDH1 LOC543863 LOC101264112 Solyc06g009820.3 SCOA LOC101246159 Solyc03g083450.1 LOC100736507 LOC101246168
Solyc02g092730.4 Solyc06g009840.3 alpha-kGDH LOC101265625 LOC101265278 LOC101253647 Solyc01g097020.4 LOC101250127 LOC101249011 LOC101253277 LOC101268590

Cellular respiration > oxidative phosphorylation (159):
ABCI10, atp4, LOC101243858, LOC101244026, LOC101244117, LOC101244808, LOC101244937, LOC101245288, LOC101246224, LOC101247214, LOC101247252, LOC101247776, LOC101247875, LOC101247948, LOC101248038, LOC101248061, LOC101248174, LOC101248453, LOC101248556, LOC101248942, LOC101249170, LOC101250221, LOC101250483, LOC101250631, LOC101251020,
LOC101251706, LOC101251858, LOC101252593, LOC101252836, LOC101252838, LOC101254148, LOC101255084, LOC101255366, LOC101255896, LOC101255923, LOC101256786, LOC101257306, LOC101257386, LOC101257611, LOC101257727, LOC101258330, LOC101258335, LOC101258498, LOC101258660, LOC101258809, LOC101258913, LOC101259463, LOC101259927, LOC101260525, LOC101261271,
LOC101261389, LOC101261910, LOC101262088, LOC101262441, LOC101262892, LOC101263000, LOC101263481, LOC101263978, LOC101264166, LOC101264167, LOC101264478, LOC101264816, LOC101264887, LOC101264898, LOC101265523, LOC101266482, LOC101266519, LOC101266937, LOC101267068, LOC101267272, LOC101267818, LOC101267820, LOC101267852, LOC101268050, LOC101268533,
LOC101268635, LOC543892, nad6, nad9, orf206, Solyc00g049210.1, Solyc00g052430.2, Solyc00g500115.1, Solyc00g500169.1, Solyc00g500173.1, Solyc00g500186.1, Solyc00g500225.1, Solyc00g500240.1, Solyc00g500242.1, Solyc00g500249.1, Solyc00g500250.1, Solyc00g500260.1, Solyc00g500261.1, Solyc00g500277.1, Solyc00g500302.1, Solyc00g500303.1, Solyc00g500312.1, Solyc00g500345.1, Solyc00g500348.1, Solyc00g500349.1,
Solyc00g500358.1, Solyc00g500361.1, Solyc00g500364.1, Solyc01g079420.4, Solyc01g102830.3, Solyc02g021390.1, Solyc02g031770.4, Solyc02g050290.1, Solyc02g088700.4, Solyc02g150141.1, Solyc03g019720.4, Solyc03g095730.4, Solyc03g113670.4, Solyc03g118610.4, Solyc04g049870.1, Solyc04g074550.4, Solyc04g077755.1, Solyc05g008460.4, Solyc05g012440.4, Solyc05g012480.4, Solyc05g046390.3, Solyc06g005010.1, Solyc06g005020.3, Solyc06g042990.1, Solyc06g048430.4,
Solyc06g060080.2, Solyc06g065880.1, Solyc06g067940.4, Solyc06g071260.4, Solyc07g006265.1, Solyc07g019510.4, Solyc07g026770.3, Solyc07g063160.2, Solyc07g065275.1, Solyc08g005550.4, Solyc08g007805.1, Solyc08g029270.2, Solyc08g065470.4, Solyc08g075540.5.1, Solyc08g075550.4, Solyc08g077410.4, Solyc08g082290.4, Solyc09g031680.3, Solyc09g074870.4, Solyc09g150155.1, Solyc10g045580.1, Solyc10g048130.3, Solyc10g082064.1, Solyc11g005050.2, Solyc11g028160.1,
Solyc11g063620.2, Solyc11g063630.1, Solyc12g008730.3, Solyc12g035840.1, Solyc12g035895.1, Solyc12g035910.1, Solyc12g036790.2, Solyc12g057120.3, UCP
